AMP biosynthesis via salvage pathway in Debaryomyces hansenii CBS767

Class: Purine metabolism. Proteins placed by automatic annotation (unreviewed entries).

Sub-pathway: AMP from adenosine
Step 1 of 1: adenosine kinase (EC 2.7.1.20). Genes: DEHA2B07106g (Q6BX02)
  adenosine + ATP = AMP + ADP + H(+) [RHEA:20824]
